Pathway: Ascorbate and aldarate metabolism - Methylacidiphilum kamchatkense
KEGG pathway mkc00053
Organism: Methylacidiphilum kamchatkense (Prokaryotes > Bacteria > Verrucomicrobiota > Methylacidiphilum)
Projected from a reference pathway through KEGG orthologs, so not all of it need apply to this organism.
Class: Metabolism > Carbohydrate metabolism

## UDP-GlcA/GalA biosynthesis, UDP-Glc => UDP-GlcA => UDP-GalA (module M00999, complete in this genome)
1. UDP-glucose => UDP-glucuronate. UDP-glucose + H2O + 2 NAD+ <=> UDP-glucuronate + 2 NADH + 2 H+ (R00286, EC 1.1.1.22). Catalysed by UDPglucose 6-dehydrogenase: kam1_9.
2. UDP-glucuronate <=> UDP-D-galacturonate (R01385, EC 5.1.3.6). Catalysed by UDP-glucuronate 4-epimerase: kam1_469.

## Further reactions
GDP-mannose <=> GDP-L-galactose (R00889, EC 5.1.3.18). Catalysed by GDP-D-mannose 3', 5'-epimerase: kam1_2033.
GDP-mannose <=> GDP-L-gulose (R07672, EC 5.1.3.18). Catalysed by GDP-D-mannose 3', 5'-epimerase: kam1_2033.
GDP-L-gulose <=> GDP-L-galactose (R07673, EC 5.1.3.-). Catalysed by GDP-D-mannose 3', 5'-epimerase: kam1_2033.

## Compounds on the reference map, across all species
Pyruvate; 2-Oxoglutarate; UDP-glucose; Ascorbate; GDP-mannose; myo-Inositol; UDP-glucuronate; D-Glucuronate; D-Arabinose; D-Xylulose 5-phosphate; L-Arabinose; D-Galacturonate; 2,5-Dioxopentanoate; L-Arabinonate; D-Tagaturonate; UDP-D-galacturonate; 3-Dehydro-L-gulonate; D-Arabinono-1,4-lactone; 5-Dehydro-4-deoxy-D-glucarate; 2-Dehydro-3-deoxy-L-arabinonate; L-Gulonate; D-Glucarate; D-Arabinonate; D-Galactarate; L-Gulono-1,4-lactone; Monodehydroascorbate; L-Ribulose 5-phosphate; L-Arabinono-1,4-lactone; L-Galactono-1,4-lactone; 2-Hydroxy-3-oxopropanoate; Threonate; L-Galactose; GDP-L-galactose; D-Glucuronolactone; beta-D-Glucuronoside; 3-Dehydro-L-threonate; L-xylo-Hexulonolactone; L-Xylulose 5-phosphate; 2-Dehydro-3-deoxy-D-xylonate; 2-Dehydro-3-deoxy-D-glucarate; 1-Phospho-alpha-D-galacturonate; (4R,5S)-4,5,6-Trihydroxy-2,3-dioxohexanoate; D-Glucuronate 1-phosphate; L-Xylonate; L-Lyxonate; Dehydroascorbate; Dehydro-D-arabinono-1,4-lactone; 3-Dehydro-L-gulonate 6-phosphate; L-Gulose; L-Gulose 1-phosphate; GDP-L-gulose; beta-L-Galactose 1-phosphate; L-Galactonate; L-Ascorbate 6-phosphate; D-Galactaro-1,5-lactone; D-Galactaro-1,4-lactone; L-Galactono-1,5-lactone

## Modules complete in this genome
UDP-GlcA/GalA biosynthesis, UDP-Glc => UDP-GlcA => UDP-GalA (M00999)

## Related pathways
Citrate cycle (TCA cycle); Pentose and glucuronate interconversions; Fructose and mannose metabolism; Amino sugar and nucleotide sugar metabolism; Glyoxylate and dicarboxylate metabolism
